Urea cycle in Smittium simulii

Class: Nitrogen metabolism. Proteins placed by automatic annotation (unreviewed entries).

Sub-pathway: L-ornithine and urea from L-arginine
Step 1 of 1: arginase (EC 3.5.3.1). Genes: BB561_004006 (A0A2T9YIK4)
  L-arginine + H2O = urea + L-ornithine [RHEA:20569]
